One subsystem of 631.40 (emmamglass/ProbioticsAndWomensHealth), a genome-scale metabolic model of Yersinia intermedia: 11 reactions and 17 genes.
The model file names no subsystems; reactions are grouped by the subsystem or pathway that their identifiers have in BiGG, VMH, KEGG or MetaCyc, so a group may be only a fragment of its pathway.
Identifiers like yin:CH53_1521 are KEGG genes, often of other species, which seem to stand in for this genome's matching genes.

1. N-Succinyl-L-2,6-Diaminoheptanedioate:2-Oxoglutarate Amino-Transferase, EC 2.6.1.17
   N-Succinyl-L-2,6-diaminopimelate + 2-Oxoglutarate <=> N-Succinyl-L-2-amino-6-oxopimelate + L-Glutamate  (cytosol)
   Genes: yin:CH53_1521

2. 2-Aminoadipic Aminotransferase, EC 2.6.1.39
   L-2-Aminoadipate + 2-Oxoglutarate <=> 2-Oxoadipate + L-Glutamate  (cytosol)
   Genes: sti:Sthe_2225 or yin:CH53_3677 or ctm:Cabther_A1999 or seds:AAY24_02170 or mas:Mahau_2250

3. Succinyl-Coa:2,3,4,5-Tetrahydropyridine-2,6-Dicarboxylate N-Succinyltransferase, EC 2.3.1.117
   H2O + Succinyl-CoA + tetrahydrodipicolinate <=> N-Succinyl-L-2-amino-6-oxopimelate + CoA  (cytosol)
   Genes: yen:YE3287

4. N-Succinyl-LL-2,6-diaminoheptanedioate amidohydrolase, EC 3.5.1.18
   N-Succinyl-L-2,6-diaminopimelate + H2O <=> Succinate + LL-2,6-Diaminopimelate  (cytosol)
   Genes: yin:CH53_565

5. Ll-Dap Aminotransferase, EC 2.6.1.83
   LL-2,6-Diaminopimelate + 2-Oxoglutarate => tetrahydrodipicolinate + H2O + L-Glutamate + H+  (cytosol)
   Genes: mhaz:BHR79_06720

6. (S)-2,3,4,5-tetrahydropyridine-2,6-dicarboxylate:NAD(P)+ oxidoreductase, EC 1.3.1.26
   NAD + tetrahydrodipicolinate <=> Dihydrodipicolinate + NADH + H+  (cytosol)
   Genes: yin:CH53_1067

7. (S)-2,3,4,5-tetrahydropyridine-2,6-dicarboxylate:NAD(P)+ oxidoreductase, EC 1.3.1.26
   NADP + tetrahydrodipicolinate <=> NADPH + H+ + Dihydrodipicolinate  (cytosol)
   Genes: yin:CH53_1067

8. DAPE, EC 5.1.1.7
   LL-2,6-Diaminopimelate <=> meso-2,6-Diaminopimelate  (cytosol)
   Genes: yin:CH53_1996

9. Udp-N-Acetylmuramoyl-L-Alanyl-D-Glutamate:(L)-Meso-2,6-Diaminoheptanedioate Gamma-Ligase (Adp-Forming), EC 6.3.2.13
   meso-2,6-Diaminopimelate + UDP-N-acetylmuramoyl-L-alanyl-D-glutamate + ATP => UDP-N-acetylmuramoyl-L-alanyl-D-gamma-glutamyl-meso-2-6-diaminopimelate + ADP + Phosphate + H+  (cytosol)
   Genes: yin:CH53_1023

10. UDP-N-acetylmuramoyl-L-alanyl-D-glutamyl-meso-2,6-diaminopimeloyl-D-alanyl-D-alanine synthetase, EC 6.3.2.10, 6.3.2.15
   Ala-Ala + ATP + UDP-N-acetylmuramoyl-L-alanyl-D-gamma-glutamyl-meso-2-6-diaminopimelate <=> UDP-N-acetylmuramoyl-L-alanyl-D-glutamyl-6-carboxy-L-lysyl-D-alanyl- D-alanine + ADP + Phosphate + H+  (cytosol)
   Genes: yin:CH53_1022 or hmo:HM1_1592 or halk:CUU95_12670 or net:Neut_0908

11. DAP-decarboxylase, EC 4.1.1.20
   H+ + meso-2,6-Diaminopimelate => L-Lysine + CO2  (cytosol)
   Genes: yin:CH53_2674

Genes: yin:CH53_1023, yin:CH53_1521, yin:CH53_1022, hmo:HM1_1592, halk:CUU95_12670, net:Neut_0908, yin:CH53_2674, sti:Sthe_2225, yin:CH53_3677, ctm:Cabther_A1999, seds:AAY24_02170, mas:Mahau_2250, mhaz:BHR79_06720, yin:CH53_1067, yen:YE3287, yin:CH53_1996, yin:CH53_565

Subsystem: Lysine biosynthesis